Organism: Homo sapiens

Components:
1. NPEPPS (Puromycin-sensitive aminopeptidase, UniProt P55786)
2. LRRC8E (Volume-regulated anion channel subunit LRRC8E, UniProt Q6NSJ5)
3. LRRC8B (Volume-regulated anion channel subunit LRRC8B, UniProt Q6P9F7)
4. LRRC8D (Volume-regulated anion channel subunit LRRC8D, UniProt Q7L1W4)
5. LRRC8A (Volume-regulated anion channel subunit LRRC8A, UniProt Q8IWT6)
6. LRRC8C (Volume-regulated anion channel subunit LRRC8C, UniProt Q8TDW0)

hu.MAP: huMAP3_11805.1
Evidence: machine learning method evidence used in automatic assertion (ECO:0008004)

Complex: Predicted complex LRRC8A-LRRC8B-LRRC8C-LRRC8D and others
Complex Portal accession: CPX-18935